Malonyl-CoA biosynthesis in Bipolaris sorokiniana ND90Pr

Class: Lipid metabolism. Proteins placed by automatic annotation (unreviewed entries).

Sub-pathway: malonyl-CoA from acetyl-CoA
Step 1 of 1: biotin carboxylase (EC 6.3.4.14); acetyl-CoA carboxylase (EC 6.4.1.2). Genes: COCSADRAFT_302247 (M2SHU2)
  N(6)-biotinyl-L-lysyl-[protein] + hydrogencarbonate + ATP = N(6)-carboxybiotinyl-L-lysyl-[protein] + ADP + phosphate + H(+) [RHEA:13501]
  hydrogencarbonate + acetyl-CoA + ATP = malonyl-CoA + ADP + phosphate + H(+) [RHEA:11308]
